Organism: Nesterenkonia salmonea. Proteins placed by automatic annotation (unreviewed entries).

Member: pyridoxal 5'-phosphate synthase (glutamine hydrolyzing) (EC 4.3.3.6). Genes: pdxS (FEF26_01895, A0A5R9BJK6)
  aldehydo-D-ribose 5-phosphate + D-glyceraldehyde 3-phosphate + L-glutamine = pyridoxal 5'-phosphate + L-glutamate + phosphate + 3 H2O + H(+) [RHEA:31507]
Member: pyridoxal 5'-phosphate synthase (glutamine hydrolyzing) (EC 4.3.3.6); glutaminase (EC 3.5.1.2). Genes: pdxT (FEF26_01900, A0A5R9BKA0)
  aldehydo-D-ribose 5-phosphate + D-glyceraldehyde 3-phosphate + L-glutamine = pyridoxal 5'-phosphate + L-glutamate + phosphate + 3 H2O + H(+) [RHEA:31507]
  L-glutamine + H2O = L-glutamate + NH4(+) [RHEA:15889]

Pathway: pyridoxal 5'-phosphate biosynthesis (cofactor biosynthesis) in Nesterenkonia salmonea.
